One subsystem of AGORA2 Leuconostoc pseudomesenteroides ERR2221296, a genome-scale metabolic model of Leuconostoc pseudomesenteroides ERR2221296, version 2.01: 18 reactions and 2 genes.
Reactions are grouped by the subsystem they have in other AGORA2 strains.

- L-alanyl-L-aspartate + H2O <=> L-alanine + L-aspartate in the cytoplasm. Hydrolysis of L-alanyl-L-aspartate (EC 3.4.11.23), encoded by ERR2221296.contigs.RAST.CDS.1244 or ERR2221296.contigs.RAST.CDS.954.
- L-alanyl-L-glutamine + H2O <=> L-alanine + L-glutamine in the cytoplasm. Hydrolysis of L-alanyl-L-glutamine (EC 3.4.11.23), encoded by ERR2221296.contigs.RAST.CDS.1244 or ERR2221296.contigs.RAST.CDS.954.
- L-alanyl-L-glutamate + H2O <=> L-alanine + L-glutamate in the cytoplasm. Hydrolysis of L-alanyl-L-glutamate (EC 3.4.11.23), encoded by ERR2221296.contigs.RAST.CDS.1244 or ERR2221296.contigs.RAST.CDS.954.
- L-alanylglycine + H2O <=> L-alanine + Glycine in the cytoplasm. Hydrolysis of L-alanylglycine (EC 3.4.11.23), encoded by ERR2221296.contigs.RAST.CDS.1244 or ERR2221296.contigs.RAST.CDS.954.
- L-alanyl-L-histidine + H2O <=> L-alanine + L-histidine in the cytoplasm. Hydrolysis of L-alanyl-L-histidine (EC 3.4.11.23), encoded by ERR2221296.contigs.RAST.CDS.1244 or ERR2221296.contigs.RAST.CDS.954.
- L-alanyl-L-leucine + H2O <=> L-alanine + L-leucine in the cytoplasm. Hydrolysis of L-alanyl-L-leucine (EC 3.4.11.23), encoded by ERR2221296.contigs.RAST.CDS.1244 or ERR2221296.contigs.RAST.CDS.954.
- L-alanyl-L-threonine + H2O <=> L-alanine + L-threonine in the cytoplasm. Hydrolysis of L-alanyl-L-threonine (EC 3.4.11.23), encoded by ERR2221296.contigs.RAST.CDS.1244 or ERR2221296.contigs.RAST.CDS.954.
- H2O + L-methionyl-L-alanine <=> L-alanine + L-methionine in the cytoplasm. Hydrolysis of L-methionyl-L-alanine (EC 3.4.11.23), encoded by ERR2221296.contigs.RAST.CDS.1244 or ERR2221296.contigs.RAST.CDS.954.
- Glycyl-L-methionine + H2O <=> Glycine + L-methionine in the cytoplasm. Hydrolysis of Glycyl-L-methionine (EC 3.4.11.23), encoded by ERR2221296.contigs.RAST.CDS.1244 or ERR2221296.contigs.RAST.CDS.954.
- Glycyl-L-asparagine + H2O <=> L-asparagine + Glycine in the cytoplasm. Hydrolysis of Glycyl-L-asparagine (EC 3.4.11.23), encoded by ERR2221296.contigs.RAST.CDS.1244 or ERR2221296.contigs.RAST.CDS.954.
- Glycyl-L-aspartate + H2O <=> L-aspartate + Glycine in the cytoplasm. Hydrolysis of Glycyl-L-aspartate (EC 3.4.11.23), encoded by ERR2221296.contigs.RAST.CDS.1244 or ERR2221296.contigs.RAST.CDS.954.
- Glycyl-L-glutamine + H2O <=> L-glutamine + Glycine in the cytoplasm. Hydrolysis of Glycyl-L-glutamine (EC 3.4.11.23), encoded by ERR2221296.contigs.RAST.CDS.1244 or ERR2221296.contigs.RAST.CDS.954.
- Glycyl-L-glutamate + H2O <=> L-glutamate + Glycine in the cytoplasm. Hydrolysis of Glycyl-L-glutamate (EC 3.4.11.23), encoded by ERR2221296.contigs.RAST.CDS.1244 or ERR2221296.contigs.RAST.CDS.954.
- Glycylleucine + H2O <=> Glycine + L-leucine in the cytoplasm. Hydrolysis of Glycylleucine (EC 3.4.11.2), encoded by ERR2221296.contigs.RAST.CDS.1244 or ERR2221296.contigs.RAST.CDS.954.
- Glycylphenylalanine + H2O <=> Glycine + L-phenylalanine in the cytoplasm. Hydrolysis of Glycylphenylalanine (EC 3.4.11.2), encoded by ERR2221296.contigs.RAST.CDS.1244 or ERR2221296.contigs.RAST.CDS.954.
- Glycylproline + H2O <=> Glycine + L-proline in the cytoplasm. Hydrolysis of Prolylglycine (EC 3.4.13.18), encoded by ERR2221296.contigs.RAST.CDS.1244 or ERR2221296.contigs.RAST.CDS.954.
- Glycyl-L-tyrosine + H2O <=> Glycine + L-tyrosine in the cytoplasm. Hydrolysis of Glycyl-L-tyrosine (EC 3.4.11.23), encoded by ERR2221296.contigs.RAST.CDS.1244 or ERR2221296.contigs.RAST.CDS.954.
- Gly-Cys + H2O => L-cysteine + Glycine in the cytoplasm. Gly-Cys aminopeptidase, encoded by ERR2221296.contigs.RAST.CDS.1244 or ERR2221296.contigs.RAST.CDS.954.

Subsystem: Peptide metabolism